Menaquinone biosynthesis in Brochothrix thermosphacta BI

Genome GCF_002381265.1 (Bacilli); 8 of 12 orthologous groups present.

- MenF, Isochorismate synthase (COG1169; EC 5.4.4.2): CNY62_RS10545 (WP_157759391.1, 471 aa)
  chorismate = isochorismate
- MenD, 2-succinyl-5-enolpyruvyl-6-hydroxy-3-cyclohexene-1-carboxylate synthase (COG1165; EC 2.2.1.9): CNY62_RS10550 (WP_069120034.1, 581 aa)
  isochorismate + 2-oxoglutarate + H(+) = 5-enolpyruvoyl-6-hydroxy-2-succinyl-cyclohex-3-ene-1-carboxylate + CO2
- MenH, 2-succinyl-6-hydroxy-2,4-cyclohexadiene-1-carboxylate synthase (COG0596; EC 4.2.99.20): CNY62_RS02330 (WP_069126249.1, 217 aa), CNY62_RS08615 (WP_069125714.1, 322 aa), CNY62_RS10555 (WP_081312086.1, 268 aa), CNY62_RS12350 (WP_096699444.1, 239 aa)
  5-enolpyruvoyl-6-hydroxy-2-succinyl-cyclohex-3-ene-1-carboxylate = (1R,6R)-6-hydroxy-2-succinyl-cyclohexa-2,4-diene-1-carboxylate + pyruvate
- MenE/FadK, O-succinylbenzoic acid-CoA ligase (COG0318; EC 6.2.1.26): CNY62_RS09115 (WP_069125124.1, 451 aa), CNY62_RS10565 (WP_029092634.1, 478 aa)
  2-succinylbenzoate + ATP + CoA = 2-succinylbenzoyl-CoA + AMP + diphosphate
- MenB, 1,4-dihydroxy-2-naphthoyl-CoA synthase (COG0447; EC 4.1.3.36): CNY62_RS10560 (WP_029092635.1, 273 aa)
  2-succinylbenzoyl-CoA + H(+) = 1,4-dihydroxy-2-naphthoyl-CoA + H2O
- FadM, 1,4-dihydroxy-2-naphthoyl-CoA hydrolase (COG0824; EC 3.1.2.28): CNY62_RS12140 (WP_029090985.1, 140 aa)
  1,4-dihydroxy-2-naphthoyl-CoA + H2O = 1,4-dihydroxy-2-naphthoate + CoA + H(+)
- MenA, 1,4-dihydroxy-2-naphthoate polyprenyltransferase (COG1575; EC 2.5.1.74): CNY62_RS10540 (WP_051457255.1, 306 aa)
  an all-trans-polyprenyl diphosphate + 1,4-dihydroxy-2-naphthoate + H(+) = a 2-demethylmenaquinol + CO2 + diphosphate
- MtnN, Futalosine hydrolase (COG0775; EC 3.2.2.26): CNY62_RS10045 (WP_029091236.1, 232 aa)
  futalosine + H2O = dehypoxanthine futalosine + hypoxanthine
Not found in this genome: MenC (COG1441), MqnA (COG1427), Add (COG1816), MqnD (COG2107)
